One subsystem of KBase model GCF_000006175.1, a genome-scale metabolic model of Methanococcus voltae A3: 3 reactions and 1 gene.
The model file names no subsystems; reactions are grouped by the subsystem or pathway that their identifiers have in BiGG, VMH, KEGG or MetaCyc, so a group may be only a fragment of its pathway.

1. L-Isoleucine:2-oxoglutarate aminotransferase, EC 2.6.1.42
   2-Oxoglutarate + L-Isoleucine ⇌ L-Glutamate + 3MOP  (cytosol)
   Genes: MVOL_RS06670
   KEGG R02199

2. L-Valine:2-oxoglutarate aminotransferase, EC 2.6.1.42, 2.6.1.6
   2-Oxoglutarate + L-Valine ⇌ L-Glutamate + 3-Methyl-2-oxobutanoate  (cytosol)
   Genes: MVOL_RS06670
   KEGG R01214

3. L-Leucine:2-oxoglutarate aminotransferase, EC 2.6.1.42, 2.6.1.6, 2.6.1.67
   2-Oxoglutarate + L-Leucine ⇌ L-Glutamate + 4MOP  (cytosol)
   Genes: MVOL_RS06670
   KEGG R01090

Subsystem: Valine, leucine and isoleucine degradation